Isopentenyl diphosphate biosynthesis via DXP pathway in Neisseria arctica

Class: Isoprenoid biosynthesis. Proteins placed by automatic annotation (unreviewed entries).

Sub-pathway: isopentenyl diphosphate from 1-deoxy-D-xylulose 5-phosphate
Step 1 of 6: 1-deoxy-D-xylulose-5-phosphate reductoisomerase (EC 1.1.1.267). Genes: dxr (PL75_06190, A0A0J0YS06)
  2-C-methyl-D-erythritol 4-phosphate + NADP(+) = 1-deoxy-D-xylulose 5-phosphate + NADPH + H(+) [RHEA:13717]
Step 2 of 6: 2-C-methyl-D-erythritol 4-phosphate cytidylyltransferase (EC 2.7.7.60). Genes: ispD (PL75_06500, A0A0J0YRG8)
  2-C-methyl-D-erythritol 4-phosphate + CTP + H(+) = 4-CDP-2-C-methyl-D-erythritol + diphosphate [RHEA:13429]
Step 3 of 6: 4-(cytidine 5'-diphospho)-2-C-methyl-D-erythritol kinase (EC 2.7.1.148). Genes: ipk (PL75_02915, A0A0J0YTU4)
  4-CDP-2-C-methyl-D-erythritol + ATP = 4-CDP-2-C-methyl-D-erythritol 2-phosphate + ADP + H(+) [RHEA:18437]
Step 4 of 6: 2-C-methyl-D-erythritol 2,4-cyclodiphosphate synthase (EC 4.6.1.12). Genes: ispF (PL75_06505, A0A0J0YRH8)
  4-CDP-2-C-methyl-D-erythritol 2-phosphate = 2-C-methyl-D-erythritol 2,4-cyclic diphosphate + CMP [RHEA:23864]
Step 5 of 6: (E)-4-hydroxy-3-methylbut-2-enyl-diphosphate synthase (flavodoxin) (EC 1.17.7.3). Genes: ispG (PL75_09240, A0A0J1C1W9)
  (2E)-4-hydroxy-3-methylbut-2-enyl diphosphate + oxidized [flavodoxin] + H2O + 2 H(+) = 2-C-methyl-D-erythritol 2,4-cyclic diphosphate + reduced [flavodoxin] [RHEA:43604]
Step 6 of 6: 4-hydroxy-3-methylbut-2-enyl diphosphate reductase (EC 1.17.7.4). Genes: ispH (PL75_02760, A0A0J1C5C0)
  isopentenyl diphosphate + 2 oxidized [2Fe-2S]-[ferredoxin] + H2O = (2E)-4-hydroxy-3-methylbut-2-enyl diphosphate + 2 reduced [2Fe-2S]-[ferredoxin] + 2 H(+) [RHEA:24488]
  dimethylallyl diphosphate + 2 oxidized [2Fe-2S]-[ferredoxin] + H2O = (2E)-4-hydroxy-3-methylbut-2-enyl diphosphate + 2 reduced [2Fe-2S]-[ferredoxin] + 2 H(+) [RHEA:24825]
